CTP biosynthesis via salvage pathway in Exophiala xenobiotica

Class: Pyrimidine metabolism. Proteins placed by automatic annotation (unreviewed entries).

Sub-pathway: CTP from cytidine
Step 1 of 3: uridine/cytidine kinase (EC 2.7.1.48). Genes: PV05_00846 (A0A0D2F129)
  uridine + ATP = UMP + ADP + H(+) [RHEA:16825]
  cytidine + ATP = CMP + ADP + H(+) [RHEA:24674]
